Pathway: Zeatin biosynthesis - Hordeum vulgare subsp. vulgare (domesticated barley)
KEGG pathway hvg00908
Organism: Hordeum vulgare subsp. vulgare (domesticated barley) (Eukaryotes > Plants > Monocots > Grass family)
Derived from the reference map by orthology, which does not show that the pathway is active here.
Class: Metabolism > Metabolism of terpenoids and polyketides

Zeatin is a member of the cytokinin family, a class of phytohormones involved in various processes of growth and development in plants. Most abundant cytokinins are adenine-type, where the N6 position of adenine is substituted with an isoprenoid, such as in zeatin, or an aromatic side chain, such as in kinetin. Zeatin can be synthesized in two different pathways: the tRNA pathway and the AMP pathway. In the tRNA pathway zeatin is a recycled product of isopentenylated tRNAs. In the AMP pathway zeatin is synthesized from an isopentenyl donor, dimethylallyl diphosphate (DMAPP), and AMP, ADP, or ATP by isopentenyltransferases. After synthesis cytokinins can be glucosylated.

## Reactions
  Dimethylallyl diphosphate + AMP => N6-(delta2-Isopentenyl)-adenosine 5'-monophosphate. Dimethylallyl diphosphate + AMP <=> Diphosphate + N6-(delta2-Isopentenyl)-adenosine 5'-monophosphate (R04038, EC 2.5.1.27). Catalysed by adenylate dimethylallyltransferase (cytokinin synthase): 123440112.
  Dihydrozeatin + UDP-glucose => UDP + Dihydrozeatin-O-glucoside. Dihydrozeatin + UDP-glucose <=> Dihydrozeatin-O-glucoside + UDP (R08076, EC 2.4.1.-). Catalysed by UDP-glucosyltransferase 73C: 123407959, 123413053.
  N6-(Delta2-Isopentenyl)-adenine => 3-Methyl-2-butenal + Adenine. N6-(Delta2-Isopentenyl)-adenine + H2O + Acceptor <=> Adenine + 3-Methyl-2-butenal + Reduced acceptor (R05708, EC 1.5.99.12). Catalysed by cytokinin dehydrogenase: 123411306, 123431501, 123439615.
  Dimethylallyl diphosphate + ATP => Isopentenyladenosine-5'-triphosphate. Dimethylallyl diphosphate + ATP <=> Isopentenyladenosine-5'-triphosphate + Diphosphate (R08051, EC 2.5.1.112). Catalysed by adenylate dimethylallyltransferase (cytokinin synthase): 123440112.
  Dimethylallyl diphosphate + ADP => Isopentenyladenosine-5'-diphosphate. Dimethylallyl diphosphate + ADP <=> Isopentenyladenosine-5'-diphosphate + Diphosphate (R08052, EC 2.5.1.112). Catalysed by adenylate dimethylallyltransferase (cytokinin synthase): 123440112.
